AGORA2 Bacteroides faecis ERR2221133: Glycerophospholipid metabolism
Organism: Bacteroides faecis ERR2221133
112 reactions and 14 genes.

1. 1-tetradecanoyl-sn-glycerol 3-phosphate O-acyltransferase (n-C12:0), EC 2.3.1.51
   1-acyl-sn-glycerol 3-phosphate(2-) + Dodecanoyl-ACP (n-C12:0ACP) => acyl carrier protein + 1,2-didodecanoyl-sn-glycerol 3-phosphate  (cytosol)
   Genes: ERR2221133.contigs.RAST.CDS.2749
   MetaNetX MNXR68311

2. 2-methylbutanoyl-CoA[acyl-carrier-protein] transferase, EC 2.3.1.180
   2-methylbutanoyl-CoA(4-) + acyl carrier protein <=> 2-methylbutanoyl-ACP,2-methylbutyryl-ACP + CoA  (cytosol)
   Genes: ERR2221133.contigs.RAST.CDS.3755
   MetaNetX MNXR53357

3. 14-methyl-hexa-decanoyl-ACP[acyl-carrier-protein] transferase, EC 2.3.1.180
   14-methyl-hexa-decanoyl-ACP + CoA <=> acyl carrier protein + fa12coa,Anteiso-C17:0 CoA Anteisoheptadecanoyl-CoA  (cytosol)
   Genes: ERR2221133.contigs.RAST.CDS.3755
   MetaNetX MNXR53361

4. 12-methyl-tetra-decanoyl-ACP[acyl-carrier-protein] transferase, EC 2.3.1.180
   12-methyl-tetra-decanoyl-ACP + CoA <=> acyl carrier protein + fa4coa,Anteiso-C15:0 CoA Anteisopentadecanoyl-CoA  (cytosol)
   Genes: ERR2221133.contigs.RAST.CDS.3755
   MetaNetX MNXR53360

5. 2-methylpropionyl-CoA[acyl-carrier-protein] transferase, EC 2.3.1.180
   acyl carrier protein + isobutyryl-CoA(4-) <=> 2-methylpropionyl-ACP,isobutyryl-ACP + CoA  (cytosol)
   Genes: ERR2221133.contigs.RAST.CDS.3755
   MetaNetX MNXR53359

6. 14-methyl-pentadecanoyl-ACP[acyl-carrier-protein] transferase, EC 2.3.1.180
   14-methyl-pentadecanoyl-ACP + CoA <=> acyl carrier protein + fa6coa,Iso-C16:0 CoA Isohexadecanoyl-CoA  (cytosol)
   Genes: ERR2221133.contigs.RAST.CDS.3755
   MetaNetX MNXR53365

7. 15-methyl-hexa-decanoyl-ACP[acyl-carrier-protein] transferase, EC 2.3.1.180
   15-methyl-hexa-decanoyl-ACP + CoA <=> acyl carrier protein + fa11coa, Iso-C17:0 CoA Isoheptadecanoyl-CoA  (cytosol)
   Genes: ERR2221133.contigs.RAST.CDS.3755
   MetaNetX MNXR53363

8. 13-methyl-tetra-decanoyl-ACP[acyl-carrier-protein] transferase, EC 2.3.1.180
   13-methyl-tetra-decanoyl-ACP + CoA <=> acyl carrier protein + fa3coa,Iso-C15:0 CoA Isopentadecanoyl-CoA  (cytosol)
   Genes: ERR2221133.contigs.RAST.CDS.3755
   MetaNetX MNXR53362

9. 12-methyl-tridecanoyl-ACP[acyl-carrier-protein] transferase, EC 2.3.1.180
   12-methyl-tridecanoyl-ACP + CoA <=> acyl carrier protein + fa1coa,Iso-C14:0 CoA Isotetradecanoyl-CoA  (cytosol)
   Genes: ERR2221133.contigs.RAST.CDS.3755
   MetaNetX MNXR53364

10. 3-methylbutanoyl-CoA[acyl-carrier-protein] transferase, EC 2.3.1.180
   acyl carrier protein + Isovaleryl-CoA <=> 3-methylbutanoyl-ACP,isovaleryl-ACP + CoA  (cytosol)
   Genes: ERR2221133.contigs.RAST.CDS.3755
   MetaNetX MNXR53358

11. hexadecanoyl-ACP[acyl-carrier-protein] transferase, EC 2.3.1.180
   CoA + Palmitoyl-ACP (n-C16:0ACP) <=> acyl carrier protein + Palmitoyl-CoA (n-C16:0CoA)  (cytosol)
   Genes: ERR2221133.contigs.RAST.CDS.3755
   MetaNetX MNXR78083

12. stearyl-ACP[acyl-carrier-protein] transferase, EC 2.3.1.180
   CoA + Octadecanoyl-ACP (n-C18:0ACP) <=> acyl carrier protein + Stearoyl-CoA (n-C18:0CoA)  (cytosol)
   Genes: ERR2221133.contigs.RAST.CDS.3755
   MetaNetX MNXR53368

13. tetradecanoyl-ACP[acyl-carrier-protein] transferase, EC 2.3.1.180
   CoA + Myristoyl-ACP (n-C14:0ACP) <=> acyl carrier protein + Tetradecanoyl-CoA (n-C14:0CoA)  (cytosol)
   Genes: ERR2221133.contigs.RAST.CDS.3755
   MetaNetX MNXR53366

14. myristoyl-1-acylglycerol-3-phosphate O-acyltransferase, EC 2.3.1.51
   1-tetradecanoyl-sn-glycerol 3-phosphate + Tetradecanoyl-CoA (n-C14:0CoA) => CoA + 1,2-ditetradecanoyl-sn-glycerol 3-phosphate  (cytosol)
   Genes: ERR2221133.contigs.RAST.CDS.2749
   MetaNetX MNXR94333

15. CDP-diacylglycerol synthetase (n-C14:0), EC 2.7.7.41
   CTP + H+ + 1,2-ditetradecanoyl-sn-glycerol 3-phosphate => CDP-1,2-ditetradecanoylglycerol + Diphosphate  (cytosol)
   Genes: ERR2221133.contigs.RAST.CDS.42
   MetaNetX MNXR82152

16. Phosphatidylglycerol synthase (n-C14:0), EC 2.7.8.5
   CDP-1,2-ditetradecanoylglycerol + Glycerol 3-phosphate => CMP + H+ + Phosphatidylglycerophosphate (ditetradecanoyl, n-C14:0)  (cytosol)
   Genes: ERR2221133.contigs.RAST.CDS.2223
   MetaNetX MNXR69693

17. phosphatidylglycerol phosphate phosphatase (n-C14:0), EC 3.1.3.27
   H2O + Phosphatidylglycerophosphate (ditetradecanoyl, n-C14:0) => Phosphatidylglycerol (ditetradecanoyl, n-C14:0) + phosphate  (cytosol)
   Genes: ERR2221133.contigs.RAST.CDS.2221
   MetaNetX MNXR94243

18. myristoyl-cardiolipin synthase, EC 2.7.8.-
   2 Phosphatidylglycerol (ditetradecanoyl, n-C14:0) <=> cardiolipin (tetratetradecanoyl, n-C14:0) + Glycerol  (cytosol)
   Genes: ERR2221133.contigs.RAST.CDS.72 or ERR2221133.contigs.RAST.CDS.4194
   MetaNetX MNXR94338

19. palmitoyl-cardiolipin synthase, EC 2.7.8.-
   2 Phosphatidylglycerol (dihexadecanoyl, n-C16:0) <=> cardiolipin (tetrahexadecanoyl, n-C16:0) + Glycerol  (cytosol)
   Genes: ERR2221133.contigs.RAST.CDS.72 or ERR2221133.contigs.RAST.CDS.4194
   MetaNetX MNXR80553

20. stearoyl-cardiolipin synthase, EC 2.7.8.-
   2 Phosphatidylglycerol (dioctadecanoyl, n-C18:0) <=> cardiolipin (tetraoctadecanoyl, n-C18:0) + Glycerol  (cytosol)
   Genes: ERR2221133.contigs.RAST.CDS.72 or ERR2221133.contigs.RAST.CDS.4194
   MetaNetX MNXR80555

21. anteisopentadecanoyl-cardiolipin synthase, EC 2.7.8.-
   2 Phosphatidylglycerol (12-methyl-tetradecanoyl, anteiso-C15) <=> cardiolipin (12-methyl-tetradecanoyl, anteiso-C15) + Glycerol  (cytosol)
   Genes: ERR2221133.contigs.RAST.CDS.4194 or ERR2221133.contigs.RAST.CDS.72
   MetaNetX MNXR80560

22. anteisoheptadecanoyl-cardiolipin synthase, EC 2.7.8.-
   2 Phosphatidylglycerol (14-methyl-hexadecanoyl, anteiso-C17) <=> cardiolipin (14-methyl-hexadecanoyl, anteiso-C17) + Glycerol  (cytosol)
   Genes: ERR2221133.contigs.RAST.CDS.4194 or ERR2221133.contigs.RAST.CDS.72
   MetaNetX MNXR80557

23. isotetradecanoyl-cardiolipin synthase, EC 2.7.8.-
   2 Phosphatidylglycerol (12-methyltridecanoyl, iso-C14) <=> cardiolipin (12-methyl-tridecanoyl, iso-C14) + Glycerol  (cytosol)
   Genes: ERR2221133.contigs.RAST.CDS.72 or ERR2221133.contigs.RAST.CDS.4194
   MetaNetX MNXR80558

24. isopentadecanoyl-cardiolipin synthase, EC 2.7.8.-
   2 Phosphatidylglycerol (13-methyltetradecanoyl, iso-C15) <=> cardiolipin (13-methyl-tetradecanoyl, iso-C15) + Glycerol  (cytosol)
   Genes: ERR2221133.contigs.RAST.CDS.72 or ERR2221133.contigs.RAST.CDS.4194
   MetaNetX MNXR80559

25. isohexadecanoyl-cardiolipin synthase, EC 2.7.8.-
   2 Phosphatidylglycerol (14-methylpentadecanoyl, iso-C16) <=> cardiolipin (14-methyl-pentadecanoyl, iso-C16) + Glycerol  (cytosol)
   Genes: ERR2221133.contigs.RAST.CDS.72 or ERR2221133.contigs.RAST.CDS.4194
   MetaNetX MNXR80561

26. isoheptadecanoyl-cardiolipin synthase, EC 2.7.8.-
   2 Phosphatidylglycerol (15-methyl-hexadecanoyl, iso-C17) <=> cardiolipin (15-methyl-hexadecanoyl, iso-C17) + Glycerol  (cytosol)
   Genes: ERR2221133.contigs.RAST.CDS.4194 or ERR2221133.contigs.RAST.CDS.72
   MetaNetX MNXR80556

27. Glycerol Kinase, EC 2.7.1.30
   ATP + Glycerol => ADP + Glycerol 3-phosphate + H+  (cytosol)
   Rhea 21647; KEGG R00847; MetaNetX MNXR100348

28. glycerol-3-phosphate acyltransferase (C18:0), EC 2.3.1.15
   Glycerol 3-phosphate + Octadecanoyl-ACP (n-C18:0ACP) => 1-octadecanoyl-sn-glycerol 3-phosphate + acyl carrier protein  (cytosol)
   MetaNetX MNXR82926

29. stearoyl-1-acylglycerol-3-phosphate O-acyltransferase, EC 2.3.1.51
   1-octadecanoyl-sn-glycerol 3-phosphate + Stearoyl-CoA (n-C18:0CoA) => CoA + 1,2-dioctadecanoyl-sn-glycerol 3-phosphate  (cytosol)
   Genes: ERR2221133.contigs.RAST.CDS.2749
   MetaNetX MNXR94334

30. CDP-diacylglycerol synthetase (n-C18:0), EC 2.7.7.41
   CTP + H+ + 1,2-dioctadecanoyl-sn-glycerol 3-phosphate => CDP-1,2-dioctadecanoylglycerol + Diphosphate  (cytosol)
   Genes: ERR2221133.contigs.RAST.CDS.42
   MetaNetX MNXR82154

31. Phosphatidylglycerol synthase (n-C18:0), EC 2.7.8.5
   CDP-1,2-dioctadecanoylglycerol + Glycerol 3-phosphate => CMP + H+ + Phosphatidylglycerophosphate (dioctadecanoyl, n-C18:0)  (cytosol)
   Genes: ERR2221133.contigs.RAST.CDS.2223
   MetaNetX MNXR69698

32. phosphatidylglycerol phosphate phosphatase (n-C18:0), EC 3.1.3.27
   H2O + Phosphatidylglycerophosphate (dioctadecanoyl, n-C18:0) => Phosphatidylglycerol (dioctadecanoyl, n-C18:0) + phosphate  (cytosol)
   Genes: ERR2221133.contigs.RAST.CDS.2221
   MetaNetX MNXR69686

33. Phosphatidylserine syntase (n-C18:0), EC 2.7.8.8
   CDP-1,2-dioctadecanoylglycerol + L-serine => CMP + H+ + phosphatidylserine (dioctadecanoyl, n-C18:0)  (cytosol)
   Genes: ERR2221133.contigs.RAST.CDS.1425
   MetaNetX MNXR69817

34. Phosphatidylserine decarboxylase (n-C18:0), EC 4.1.1.65
   H+ + phosphatidylserine (dioctadecanoyl, n-C18:0) => CO2 + phosphatidylethanolamine (dioctadecanoyl, n-C18:0)  (cytosol)
   Genes: ERR2221133.contigs.RAST.CDS.1426
   MetaNetX MNXR69806

35. 1-octadecanoyl-sn-glycerol 3-phosphate O-acyltransferase (n-C18:0), EC 2.3.1.51
   1-octadecanoyl-sn-glycerol 3-phosphate + Octadecanoyl-ACP (n-C18:0ACP) => acyl carrier protein + 1,2-dioctadecanoyl-sn-glycerol 3-phosphate  (cytosol)
   Genes: ERR2221133.contigs.RAST.CDS.2749
   MetaNetX MNXR81586

36. anteisoheptadecanoyl-glycerol-3-phosphate O-acyltransferase, EC 2.3.1.15
   fa12coa,Anteiso-C17:0 CoA Anteisoheptadecanoyl-CoA + Glycerol 3-phosphate => 1-anteisoheptadecanoyl-sn-glycerol 3-phosphate (14-methyl-hexadecanoyl, anteiso-C17) + CoA  (cytosol)
   MetaNetX MNXR28663

37. anteisoheptadecanoyl-1-acylglycerol-3-phosphate O-acyltransferase, EC 2.3.1.51
   1-anteisoheptadecanoyl-sn-glycerol 3-phosphate (14-methyl-hexadecanoyl, anteiso-C17) + fa12coa,Anteiso-C17:0 CoA Anteisoheptadecanoyl-CoA => CoA + 1,2-dianteisoheptadecanoyl-sn-glycerol 3-phosphate (14-methyl-hexadecanoyl, anteiso-C17)  (cytosol)
   Genes: ERR2221133.contigs.RAST.CDS.2749
   MetaNetX MNXR28671

38. anteisoheptadecanoyl-phosphatidate cytidylyltransferase, EC 2.7.7.41
   CTP + H+ + 1,2-dianteisoheptadecanoyl-sn-glycerol 3-phosphate (14-methyl-hexadecanoyl, anteiso-C17) => CDP-1,2-dianteisoheptadecanoylglycerol (14-methyl-hexadecanoyl, anteiso-C17) + Diphosphate  (cytosol)
   Genes: ERR2221133.contigs.RAST.CDS.42
   MetaNetX MNXR80502

39. anteisoheptadecanoyl-CDPdiacylglycerolsn-glycerol-3-phosphate 3-phosphatidyltransferase, EC 2.7.8.5
   CDP-1,2-dianteisoheptadecanoylglycerol (14-methyl-hexadecanoyl, anteiso-C17) + Glycerol 3-phosphate => CMP + H+ + Phosphatidylglycerophosphate (14-methyl-hexadecanoyl, anteiso-C17)  (cytosol)
   Genes: ERR2221133.contigs.RAST.CDS.2223
   MetaNetX MNXR28717

40. anteisoheptadecanoyl-Phosphatidylglycerophosphate phosphohydrolase, EC 3.1.3.27
   H2O + Phosphatidylglycerophosphate (14-methyl-hexadecanoyl, anteiso-C17) => Phosphatidylglycerol (14-methyl-hexadecanoyl, anteiso-C17) + phosphate  (cytosol)
   Genes: ERR2221133.contigs.RAST.CDS.2221
   MetaNetX MNXR28723

41. anteisoheptadecanoyl-CDPdiacylglycerol-serine O-phosphatidyltransferase, EC 2.7.8.8
   CDP-1,2-dianteisoheptadecanoylglycerol (14-methyl-hexadecanoyl, anteiso-C17) + L-serine => CMP + H+ + Phosphatidylserine (14-methyl-hexadecanoyl, anteiso-C17)  (cytosol)
   Genes: ERR2221133.contigs.RAST.CDS.1425
   MetaNetX MNXR28684

42. anteisoheptadecanoyl-phosphatidylserine decarboxylase, EC 4.1.1.65
   H+ + Phosphatidylserine (14-methyl-hexadecanoyl, anteiso-C17) => CO2 + Phosphatidylethanolamine (14-methyl-hexadecanoyl, anteiso-C17)  (cytosol)
   Genes: ERR2221133.contigs.RAST.CDS.1426
   MetaNetX MNXR28690

43. isoheptadecanoyl-glycerol-3-phosphate O-acyltransferase, EC 2.3.1.15
   Glycerol 3-phosphate + fa11coa, Iso-C17:0 CoA Isoheptadecanoyl-CoA => 1-isoheptadecanoyl-sn-glycerol 3-phosphate (15-methyl-hexadecanoyl, iso-C17) + CoA  (cytosol)
   MetaNetX MNXR28662

44. isoheptadecanoyl-1-acylglycerol-3-phosphate O-acyltransferase, EC 2.3.1.51
   1-isoheptadecanoyl-sn-glycerol 3-phosphate (15-methyl-hexadecanoyl, iso-C17) + fa11coa, Iso-C17:0 CoA Isoheptadecanoyl-CoA => CoA + 1,2-diisoheptadecanoyl-sn-glycerol 3-phosphate (15-methyl-hexadecanoyl, iso-C17)  (cytosol)
   Genes: ERR2221133.contigs.RAST.CDS.2749
   MetaNetX MNXR28672

45. isoheptadecanoyl-phosphatidate cytidylyltransferase, EC 2.7.7.41
   CTP + H+ + 1,2-diisoheptadecanoyl-sn-glycerol 3-phosphate (15-methyl-hexadecanoyl, iso-C17) => CDP-1,2-diisoheptadecanoylglycerol (15-methyl-hexadecanoyl, iso-C17) + Diphosphate  (cytosol)
   Genes: ERR2221133.contigs.RAST.CDS.42
   MetaNetX MNXR80501

46. isoheptadecanoyl-CDPdiacylglycerolsn-glycerol-3-phosphate 3-phosphatidyltransferase, EC 2.7.8.5
   CDP-1,2-diisoheptadecanoylglycerol (15-methyl-hexadecanoyl, iso-C17) + Glycerol 3-phosphate => CMP + H+ + Phosphatidylglycerophosphate (15-methyl-hexadecanoyl, iso-C17)  (cytosol)
   Genes: ERR2221133.contigs.RAST.CDS.2223
   MetaNetX MNXR28716

47. isoheptadecanoyl-Phosphatidylglycerophosphate phosphohydrolase, EC 3.1.3.27
   H2O + Phosphatidylglycerophosphate (15-methyl-hexadecanoyl, iso-C17) => Phosphatidylglycerol (15-methyl-hexadecanoyl, iso-C17) + phosphate  (cytosol)
   Genes: ERR2221133.contigs.RAST.CDS.2221
   MetaNetX MNXR28722

48. isoheptadecanoyl-CDPdiacylglycerol-serine O-phosphatidyltransferase, EC 2.7.8.8
   CDP-1,2-diisoheptadecanoylglycerol (15-methyl-hexadecanoyl, iso-C17) + L-serine => CMP + H+ + Phosphatidylserine (15-methyl-hexadecanoyl, iso-C17)  (cytosol)
   Genes: ERR2221133.contigs.RAST.CDS.1425
   MetaNetX MNXR28683

49. isoheptadecanoyl-phosphatidylserine decarboxylase, EC 4.1.1.65
   H+ + Phosphatidylserine (15-methyl-hexadecanoyl, iso-C17) => CO2 + Phosphatidylethanolamine (15-methyl-hexadecanoyl, iso-C17)  (cytosol)
   Genes: ERR2221133.contigs.RAST.CDS.1426
   MetaNetX MNXR28689

50. Glycerol-3-Phosphate Dehydrogenase (NAD), EC 1.1.1.94
   Glycerol 3-phosphate + NAD+ <=> Dihydroxyacetone phosphate + H+ + NADH  (cytosol)
   Genes: ERR2221133.contigs.RAST.CDS.4264
   MetaNetX MNXR2438

51. Alkaline Phosphatase, EC 3.1.3.1
   Dihydroxyacetone phosphate + H2O => glycerone + phosphate  (cytosol)
   Genes: ERR2221133.contigs.RAST.CDS.4421 or ERR2221133.contigs.RAST.CDS.2937
   MetaNetX MNXR662

52. glycerol-3-phosphate dehydrogenase (NADP), EC 1.1.1.94
   Glycerol 3-phosphate + NADP+ => Dihydroxyacetone phosphate + H+ + NADPH  (cytosol)
   Genes: ERR2221133.contigs.RAST.CDS.4264
   Rhea 11099; KEGG R00844; MetaNetX MNXR99877

53. Phosphatidylglycerol synthase (n-C12:0), EC 2.7.8.5
   CDP-1,2-didodecanoylglycerol + Glycerol 3-phosphate => CMP + H+ + Phosphatidylglycerophosphate (didodecanoyl, n-C12:0)  (cytosol)
   Genes: ERR2221133.contigs.RAST.CDS.2223
   MetaNetX MNXR69692

54. phosphatidylglycerol phosphate phosphatase (n-C14:0), EC 3.1.3.27
   H2O + Phosphatidylglycerophosphate (didodecanoyl, n-C12:0) => Phosphatidylglycerol (didodecanoyl, n-C12:0) + phosphate  (cytosol)
   Genes: ERR2221133.contigs.RAST.CDS.2221
   MetaNetX MNXR69680

55. Phosphatidylglycerol synthase (n-C14:1), EC 2.7.8.5
   CDP-1,2-ditetradec-7-enoylglycerol + Glycerol 3-phosphate => CMP + H+ + Phosphatidylglycerophosphate (ditetradec-7-enoyl, n-C14:1)  (cytosol)
   Genes: ERR2221133.contigs.RAST.CDS.2223
   MetaNetX MNXR69694

56. phosphatidylglycerol phosphate phosphatase (n-C14:1), EC 3.1.3.27
   H2O + Phosphatidylglycerophosphate (ditetradec-7-enoyl, n-C14:1) => Phosphatidylglycerol (ditetradec-7-enoyl, n-C14:1) + phosphate  (cytosol)
   Genes: ERR2221133.contigs.RAST.CDS.2221
   MetaNetX MNXR94244

57. Phosphatidylglycerol synthase (n-C16:0), EC 2.7.8.5
   CDP-1,2-dihexadecanoylglycerol + Glycerol 3-phosphate => CMP + H+ + Phosphatidylglycerophosphate (dihexadecanoyl, n-C16:0)  (cytosol)
   Genes: ERR2221133.contigs.RAST.CDS.2223
   MetaNetX MNXR69695

58. phosphatidylglycerol phosphate phosphatase (n-C16:0), EC 3.1.3.27
   H2O + Phosphatidylglycerophosphate (dihexadecanoyl, n-C16:0) => Phosphatidylglycerol (dihexadecanoyl, n-C16:0) + phosphate  (cytosol)
   Genes: ERR2221133.contigs.RAST.CDS.2221
   MetaNetX MNXR69683

59. Phosphatidylglycerol synthase (n-C16:1), EC 2.7.8.5
   CDP-1,2-dihexadec-9-enoylglycerol + Glycerol 3-phosphate => CMP + H+ + Phosphatidylglycerophosphate (dihexadec-9-enoyl, n-C16:1)  (cytosol)
   Genes: ERR2221133.contigs.RAST.CDS.2223
   MetaNetX MNXR69697

60. phosphatidylglycerol phosphate phosphatase (n-C16:1), EC 3.1.3.27
   H2O + Phosphatidylglycerophosphate (dihexadec-9-enoyl, n-C16:1) => Phosphatidylglycerol (dihexadec-9-enoyl, n-C16:1) + phosphate  (cytosol)
   Genes: ERR2221133.contigs.RAST.CDS.2221
   MetaNetX MNXR69685

61. Phosphatidylglycerol synthase (n-C18:1), EC 2.7.8.5
   CDP-1,2-dioctadec-11-enoylglycerol + Glycerol 3-phosphate => CMP + H+ + Phosphatidylglycerophosphate (dioctadec-11-enoyl, n-C18:1)  (cytosol)
   Genes: ERR2221133.contigs.RAST.CDS.2223
   MetaNetX MNXR69699

62. phosphatidylglycerol phosphate phosphatase (n-C18:1), EC 3.1.3.27
   H2O + Phosphatidylglycerophosphate (dioctadec-11-enoyl, n-C18:1) => Phosphatidylglycerol (dioctadec-11-enoyl, n-C18:1) + phosphate  (cytosol)
   Genes: ERR2221133.contigs.RAST.CDS.2221
   MetaNetX MNXR69687

63. anteisopentadecanoyl-CDPdiacylglycerolsn-glycerol-3-phosphate 3-phosphatidyltransferase, EC 2.7.8.5
   CDP-1,2-dianteisopentadecanoylglycerol (12-methyl-tetradecanoyl, anteiso-C15) + Glycerol 3-phosphate => CMP + H+ + Phosphatidylglycerophosphate (12-methyl-tetradecanoyl, anteiso-C15)  (cytosol)
   Genes: ERR2221133.contigs.RAST.CDS.2223
   MetaNetX MNXR28720

64. anteisopentadecanoyl-Phosphatidylglycerophosphate phosphohydrolase, EC 3.1.3.27
   H2O + Phosphatidylglycerophosphate (12-methyl-tetradecanoyl, anteiso-C15) => Phosphatidylglycerol (12-methyl-tetradecanoyl, anteiso-C15) + phosphate  (cytosol)
   Genes: ERR2221133.contigs.RAST.CDS.2221
   MetaNetX MNXR28726

65. isotetradecanoyl-CDPdiacylglycerolsn-glycerol-3-phosphate 3-phosphatidyltransferase, EC 2.7.8.5
   CDP-1,2-diisotetradecanoylglycerol (12-methyl-tridecanoyl, iso-C14) + Glycerol 3-phosphate => CMP + H+ + Phosphatidylglycerophosphate (12-methyltridecanoyl, iso-C14)  (cytosol)
   Genes: ERR2221133.contigs.RAST.CDS.2223
   MetaNetX MNXR28718

66. isotetradecanoyl-Phosphatidylglycerophosphate phosphohydrolase, EC 3.1.3.27
   H2O + Phosphatidylglycerophosphate (12-methyltridecanoyl, iso-C14) => Phosphatidylglycerol (12-methyltridecanoyl, iso-C14) + phosphate  (cytosol)
   Genes: ERR2221133.contigs.RAST.CDS.2221
   MetaNetX MNXR28724

67. isopentadecanoyl-CDPdiacylglycerolsn-glycerol-3-phosphate 3-phosphatidyltransferase, EC 2.7.8.5
   CDP-1,2-diisopentadecanoylglycerol (13-methyl-tetradecanoyl, iso-C15) + Glycerol 3-phosphate => CMP + H+ + Phosphatidylglycerophosphate (13-methyltetradecanoyl, iso-C15)  (cytosol)
   Genes: ERR2221133.contigs.RAST.CDS.2223
   MetaNetX MNXR28719

68. isopentadecanoyl-Phosphatidylglycerophosphate phosphohydrolase, EC 3.1.3.27
   H2O + Phosphatidylglycerophosphate (13-methyltetradecanoyl, iso-C15) => Phosphatidylglycerol (13-methyltetradecanoyl, iso-C15) + phosphate  (cytosol)
   Genes: ERR2221133.contigs.RAST.CDS.2221
   MetaNetX MNXR28725

69. isohexadecanoyl-CDPdiacylglycerolsn-glycerol-3-phosphate 3-phosphatidyltransferase, EC 2.7.8.5
   CDP-1,2-diisohexadecanoylglycerol (14-methyl-pentadecanoyl, iso-C16) + Glycerol 3-phosphate => CMP + H+ + Phosphatidylglycerophosphate (14-methylpentadecanoyl, iso-C16)  (cytosol)
   Genes: ERR2221133.contigs.RAST.CDS.2223
   MetaNetX MNXR28721

70. isohexadecanoyl-Phosphatidylglycerophosphate phosphohydrolase, EC 3.1.3.27
   H2O + Phosphatidylglycerophosphate (14-methylpentadecanoyl, iso-C16) => Phosphatidylglycerol (14-methylpentadecanoyl, iso-C16) + phosphate  (cytosol)
   Genes: ERR2221133.contigs.RAST.CDS.2221
   MetaNetX MNXR28727

71. Phosphatidylserine syntase (n-C14:0), EC 2.7.8.8
   CDP-1,2-ditetradecanoylglycerol + L-serine => CMP + H+ + phosphatidylserine (ditetradecanoyl, n-C14:0)  (cytosol)
   Genes: ERR2221133.contigs.RAST.CDS.1425
   MetaNetX MNXR69813

72. Phosphatidylserine decarboxylase (n-C14:0), EC 4.1.1.65
   H+ + phosphatidylserine (ditetradecanoyl, n-C14:0) => CO2 + phosphatidylethanolamine (ditetradecanoyl, n-C14:0)  (cytosol)
   Genes: ERR2221133.contigs.RAST.CDS.1426
   MetaNetX MNXR69802

73. palmitoyl-1-acylglycerol-3-phosphate O-acyltransferase, EC 2.3.1.51
   1-hexadecanoyl-sn-glycerol 3-phosphate + Palmitoyl-CoA (n-C16:0CoA) => CoA + 1,2-dihexadecanoyl-sn-glycerol 3-phosphate  (cytosol)
   Genes: ERR2221133.contigs.RAST.CDS.2749
   MetaNetX MNXR94332

74. CDP-diacylglycerol synthetase (n-C16:0), EC 2.7.7.41
   CTP + H+ + 1,2-dihexadecanoyl-sn-glycerol 3-phosphate => CDP-1,2-dihexadecanoylglycerol + Diphosphate  (cytosol)
   Genes: ERR2221133.contigs.RAST.CDS.42
   MetaNetX MNXR82153

75. Phosphatidylserine syntase (n-C16:0), EC 2.7.8.8
   CDP-1,2-dihexadecanoylglycerol + L-serine => CMP + H+ + phosphatidylserine (dihexadecanoyl, n-C16:0)  (cytosol)
   Genes: ERR2221133.contigs.RAST.CDS.1425
   MetaNetX MNXR69815

76. Phosphatidylserine decarboxylase (n-C16:0), EC 4.1.1.65
   H+ + phosphatidylserine (dihexadecanoyl, n-C16:0) => CO2 + phosphatidylethanolamine (dihexadecanoyl, n-C16:0)  (cytosol)
   Genes: ERR2221133.contigs.RAST.CDS.1426
   MetaNetX MNXR69804

77. isotetradecanoyl-1-acylglycerol-3-phosphate O-acyltransferase, EC 2.3.1.51
   1-isotetradecanoyl-sn-glycerol 3-phosphate (12-methyl-tridecanoyl, iso-C14) + fa1coa,Iso-C14:0 CoA Isotetradecanoyl-CoA => CoA + H+ + 1,2-diisotetradecanoyl-sn-glycerol 3-phosphate (12-methyl-tridecanoyl, iso-C14)  (cytosol)
   Genes: ERR2221133.contigs.RAST.CDS.2749
   MetaNetX MNXR28673

78. isotetradecanoyl-phosphatidate cytidylyltransferase, EC 2.7.7.41
   CTP + H+ + 1,2-diisotetradecanoyl-sn-glycerol 3-phosphate (12-methyl-tridecanoyl, iso-C14) => CDP-1,2-diisotetradecanoylglycerol (12-methyl-tridecanoyl, iso-C14) + Diphosphate  (cytosol)
   Genes: ERR2221133.contigs.RAST.CDS.42
   MetaNetX MNXR80503

79. isotetradecanoyl-CDPdiacylglycerol-serine O-phosphatidyltransferase, EC 2.7.8.8
   CDP-1,2-diisotetradecanoylglycerol (12-methyl-tridecanoyl, iso-C14) + L-serine => CMP + H+ + Phosphatidylserine (12-methyl-tridecanoyl, iso-C14)  (cytosol)
   Genes: ERR2221133.contigs.RAST.CDS.1425
   MetaNetX MNXR28685

80. isotetradecanoyl-phosphatidylserine decarboxylase, EC 4.1.1.65
   H+ + Phosphatidylserine (12-methyl-tridecanoyl, iso-C14) => CO2 + Phosphatidylethanolamine (12-methyl-tridecanoyl, iso-C14)  (cytosol)
   Genes: ERR2221133.contigs.RAST.CDS.1426
   MetaNetX MNXR28691

81. isopentadecanoyl-1-acylglycerol-3-phosphate O-acyltransferase, EC 2.3.1.51
   1-isopentadecanoyl-sn-glycerol 3-phosphate (13-methyl-tetradecanoyl, iso-C15) + fa3coa,Iso-C15:0 CoA Isopentadecanoyl-CoA => CoA + H+ + 1,2-diisopentadecanoyl-sn-glycerol 3-phosphate (13-methyl-tetradecanoyl, iso-C15)  (cytosol)
   Genes: ERR2221133.contigs.RAST.CDS.2749
   MetaNetX MNXR28674

82. isopentadecanoyl-phosphatidate cytidylyltransferase, EC 2.7.7.41
   CTP + H+ + 1,2-diisopentadecanoyl-sn-glycerol 3-phosphate (13-methyl-tetradecanoyl, iso-C15) => CDP-1,2-diisopentadecanoylglycerol (13-methyl-tetradecanoyl, iso-C15) + Diphosphate  (cytosol)
   Genes: ERR2221133.contigs.RAST.CDS.42
   MetaNetX MNXR80504

83. isopentadecanoyl-CDPdiacylglycerol-serine O-phosphatidyltransferase, EC 2.7.8.8
   CDP-1,2-diisopentadecanoylglycerol (13-methyl-tetradecanoyl, iso-C15) + L-serine => CMP + H+ + Phosphatidylserine (13-methyl-tetradecanoyl, iso-C15)  (cytosol)
   Genes: ERR2221133.contigs.RAST.CDS.1425
   MetaNetX MNXR28686

84. isopentadecanoyl-phosphatidylserine decarboxylase, EC 4.1.1.65
   H+ + Phosphatidylserine (13-methyl-tetradecanoyl, iso-C15) => CO2 + Phosphatidylethanolamine (13-methyl-tetradecanoyl, iso-C15)  (cytosol)
   Genes: ERR2221133.contigs.RAST.CDS.1426
   MetaNetX MNXR28692

85. isohexadecanoyl-1-acylglycerol-3-phosphate O-acyltransferase, EC 2.3.1.51
   1-isohexadecanoyl-sn-glycerol 3-phosphate (14-methyl-pentadecanoyl, iso-C16) + fa6coa,Iso-C16:0 CoA Isohexadecanoyl-CoA => CoA + H+ + 1,2-diisohexadecanoyl-sn-glycerol 3-phosphate (14-methyl-pentadecanoyl, iso-C16)  (cytosol)
   Genes: ERR2221133.contigs.RAST.CDS.2749
   MetaNetX MNXR28676

86. isohexadecanoyl-phosphatidate cytidylyltransferase, EC 2.7.7.41
   CTP + H+ + 1,2-diisohexadecanoyl-sn-glycerol 3-phosphate (14-methyl-pentadecanoyl, iso-C16) => CDP-1,2-diisohexadecanoylglycerol (14-methyl-pentadecanoyl, iso-C16) + Diphosphate  (cytosol)
   Genes: ERR2221133.contigs.RAST.CDS.42
   MetaNetX MNXR80506

87. isohexadecanoyl-CDPdiacylglycerol-serine O-phosphatidyltransferase, EC 2.7.8.8
   CDP-1,2-diisohexadecanoylglycerol (14-methyl-pentadecanoyl, iso-C16) + L-serine => CMP + H+ + Phosphatidylserine (14-methyl-pentadecanoyl, iso-C16)  (cytosol)
   Genes: ERR2221133.contigs.RAST.CDS.1425
   MetaNetX MNXR28688

88. isohexadecanoyl-phosphatidylserine decarboxylase, EC 4.1.1.65
   H+ + Phosphatidylserine (14-methyl-pentadecanoyl, iso-C16) => CO2 + Phosphatidylethanolamine (14-methyl-pentadecanoyl, iso-C16)  (cytosol)
   Genes: ERR2221133.contigs.RAST.CDS.1426
   MetaNetX MNXR28694

89. anteisopentadecanoyl-1-acylglycerol-3-phosphate O-acyltransferase, EC 2.3.1.51
   1-anteisopentadecanoyl-sn-glycerol 3-phosphate (12-methyl-tetradecanoyl, anteiso-C15) + fa4coa,Anteiso-C15:0 CoA Anteisopentadecanoyl-CoA => CoA + H+ + 1,2-dianteisopentadecanoyl-sn-glycerol 3-phosphate (12-methyl-tetradecanoyl, anteiso-C15)  (cytosol)
   Genes: ERR2221133.contigs.RAST.CDS.2749
   MetaNetX MNXR28675

90. anteisopentadecanoyl-phosphatidate cytidylyltransferase, EC 2.7.7.41
   CTP + H+ + 1,2-dianteisopentadecanoyl-sn-glycerol 3-phosphate (12-methyl-tetradecanoyl, anteiso-C15) => CDP-1,2-dianteisopentadecanoylglycerol (12-methyl-tetradecanoyl, anteiso-C15) + Diphosphate  (cytosol)
   Genes: ERR2221133.contigs.RAST.CDS.42
   MetaNetX MNXR80505

91. anteisopentadecanoyl-CDPdiacylglycerol-serine O-phosphatidyltransferase, EC 2.7.8.8
   CDP-1,2-dianteisopentadecanoylglycerol (12-methyl-tetradecanoyl, anteiso-C15) + L-serine => CMP + H+ + Phosphatidylserine (12-methyl-tetradecanoyl, anteiso-C15)  (cytosol)
   Genes: ERR2221133.contigs.RAST.CDS.1425
   MetaNetX MNXR28687

92. anteisopentadecanoyl-phosphatidylserine decarboxylase, EC 4.1.1.65
   H+ + Phosphatidylserine (12-methyl-tetradecanoyl, anteiso-C15) => CO2 + Phosphatidylethanolamine (12-methyl-tetradecanoyl, anteiso-C15)  (cytosol)
   Genes: ERR2221133.contigs.RAST.CDS.1426
   MetaNetX MNXR28693

93. CDP-diacylglycerol synthetase (n-C12:0), EC 2.7.7.41
   CTP + H+ + 1,2-didodecanoyl-sn-glycerol 3-phosphate => CDP-1,2-didodecanoylglycerol + Diphosphate  (cytosol)
   Genes: ERR2221133.contigs.RAST.CDS.42
   MetaNetX MNXR68647

94. Phosphatidylserine syntase (n-C12:0), EC 2.7.8.8
   CDP-1,2-didodecanoylglycerol + L-serine => CMP + H+ + phosphatidylserine (didodecanoyl, n-C12:0)  (cytosol)
   Genes: ERR2221133.contigs.RAST.CDS.1425
   MetaNetX MNXR69812

95. Phosphatidylserine decarboxylase (n-C12:0), EC 4.1.1.65
   H+ + phosphatidylserine (didodecanoyl, n-C12:0) => CO2 + phosphatidylethanolamine (didodecanoyl, n-C12:0)  (cytosol)
   Genes: ERR2221133.contigs.RAST.CDS.1426
   MetaNetX MNXR84034

96. 1-tetradecanoyl-sn-glycerol 3-phosphate O-acyltransferase (n-C14:0), EC 2.3.1.51
   1-tetradecanoyl-sn-glycerol 3-phosphate + Myristoyl-ACP (n-C14:0ACP) => acyl carrier protein + 1,2-ditetradecanoyl-sn-glycerol 3-phosphate  (cytosol)
   Genes: ERR2221133.contigs.RAST.CDS.2749
   MetaNetX MNXR81582

97. 1-tetradec-7-enoyl-sn-glycerol 3-phosphate O-acyltransferase (n-C14:1), EC 2.3.1.51
   1-tetradec-7-enoyl-sn-glycerol 3-phosphate + cis-tetradec-7-enoyl-[acyl-carrier protein] (n-C14:1) => acyl carrier protein + 1,2-ditetradec-7-enoyl-sn-glycerol 3-phosphate  (cytosol)
   Genes: ERR2221133.contigs.RAST.CDS.2749
   MetaNetX MNXR68313

98. CDP-diacylglycerol synthetase (n-C14:1), EC 2.7.7.41
   CTP + H+ + 1,2-ditetradec-7-enoyl-sn-glycerol 3-phosphate => CDP-1,2-ditetradec-7-enoylglycerol + Diphosphate  (cytosol)
   Genes: ERR2221133.contigs.RAST.CDS.42
   MetaNetX MNXR68649

99. Phosphatidylserine syntase (n-C14:1), EC 2.7.8.8
   CDP-1,2-ditetradec-7-enoylglycerol + L-serine => CMP + H+ + phosphatidylserine (ditetradec-7-enoyl, n-C14:1)  (cytosol)
   Genes: ERR2221133.contigs.RAST.CDS.1425
   MetaNetX MNXR69814

100. Phosphatidylserine decarboxylase (n-C14:1), EC 4.1.1.65
   H+ + phosphatidylserine (ditetradec-7-enoyl, n-C14:1) => CO2 + phosphatidylethanolamine (ditetradec-7-enoyl, n-C14:1)  (cytosol)
   Genes: ERR2221133.contigs.RAST.CDS.1426
   MetaNetX MNXR94266

101. 1-hexadecanoyl-sn-glycerol 3-phosphate O-acyltransferase (n-C16:0), EC 2.3.1.51
   1-hexadecanoyl-sn-glycerol 3-phosphate + Palmitoyl-ACP (n-C16:0ACP) => acyl carrier protein + 1,2-dihexadecanoyl-sn-glycerol 3-phosphate  (cytosol)
   Genes: ERR2221133.contigs.RAST.CDS.2749
   MetaNetX MNXR81583

102. 1-hexadec-7-enoyl-sn-glycerol 3-phosphate O-acyltransferase (n-C16:1), EC 2.3.1.51
   1-hexadec-9-enoyl-sn-glycerol 3-phosphate + cis-hexadec-9-enoyl-[acyl-carrier protein] (n-C16:1) => acyl carrier protein + 1,2-dihexadec-9-enoyl-sn-glycerol 3-phosphate  (cytosol)
   Genes: ERR2221133.contigs.RAST.CDS.2749
   MetaNetX MNXR81585

103. CDP-diacylglycerol synthetase (n-C16:1), EC 2.7.7.41
   CTP + H+ + 1,2-dihexadec-9-enoyl-sn-glycerol 3-phosphate => CDP-1,2-dihexadec-9-enoylglycerol + Diphosphate  (cytosol)
   Genes: ERR2221133.contigs.RAST.CDS.42
   MetaNetX MNXR68652

104. Phosphatidylserine syntase (n-C16:1), EC 2.7.8.8
   CDP-1,2-dihexadec-9-enoylglycerol + L-serine => CMP + H+ + phosphatidylserine (dihexadec-9-enoyl, n-C16:1)  (cytosol)
   Genes: ERR2221133.contigs.RAST.CDS.1425
   MetaNetX MNXR69816

105. Phosphatidylserine decarboxylase (n-C16:1), EC 4.1.1.65
   H+ + phosphatidylserine (dihexadec-9-enoyl, n-C16:1) => CO2 + phosphatidylethanolamine (dihexadec-9enoyl, n-C16:1)  (cytosol)
   Genes: ERR2221133.contigs.RAST.CDS.1426
   MetaNetX MNXR84036

106. 1-octadec-7-enoyl-sn-glycerol 3-phosphate O-acyltransferase (n-C18:1), EC 2.3.1.51
   1-octadec-11-enoyl-sn-glycerol 3-phosphate + cis-octadec-11-enoyl-[acyl-carrier protein] (n-C18:1) => acyl carrier protein + 1,2-dioctadec-11-enoyl-sn-glycerol 3-phosphate  (cytosol)
   Genes: ERR2221133.contigs.RAST.CDS.2749
   MetaNetX MNXR81588

107. CDP-diacylglycerol synthetase (n-C18:1), EC 2.7.7.41
   CTP + H+ + 1,2-dioctadec-11-enoyl-sn-glycerol 3-phosphate => CDP-1,2-dioctadec-11-enoylglycerol + Diphosphate  (cytosol)
   Genes: ERR2221133.contigs.RAST.CDS.42
   MetaNetX MNXR68654

108. Phosphatidylserine syntase (n-C18:1), EC 2.7.8.8
   CDP-1,2-dioctadec-11-enoylglycerol + L-serine => CMP + H+ + phosphatidylserine (dioctadec-11-enoyl, n-C18:1)  (cytosol)
   Genes: ERR2221133.contigs.RAST.CDS.1425
   MetaNetX MNXR69818

109. Phosphatidylserine decarboxylase (n-C18:1), EC 4.1.1.65
   H+ + phosphatidylserine (dioctadec-11-enoyl, n-C18:1) => CO2 + phosphatidylethanolamine (dioctadec-11-enoyl, n-C18:1)  (cytosol)
   Genes: ERR2221133.contigs.RAST.CDS.1426
   MetaNetX MNXR69807

110. Glycerophosphodiester Phosphodiesterase (Glycerophosphocholine), EC 3.1.4.2, 3.1.4.46
   sn-Glycero-3-phosphocholine + H2O => Choline + Glycerol 3-phosphate + H+  (cytosol)
   Genes: ERR2221133.contigs.RAST.CDS.2484 or ERR2221133.contigs.RAST.CDS.2014
   Rhea 16064; KEGG R01030; MetaNetX MNXR100410

111. Glycerophosphodiester phosphodiesterase (Glycerophosphoethanolamine), EC 3.1.4.46
   sn-Glycero-3-phosphoethanolamine + H2O => Ethanolamine + Glycerol 3-phosphate + H+  (cytosol)
   Genes: ERR2221133.contigs.RAST.CDS.2484 or ERR2221133.contigs.RAST.CDS.2014
   MetaNetX MNXR2803

112. Glycerophosphodiester phosphodiesterase (Glycerophosphoglycerol), EC 3.1.4.46
   Glycerophosphoglycerol + H2O => Glycerol 3-phosphate + Glycerol + H+  (cytosol)
   Genes: ERR2221133.contigs.RAST.CDS.2484 or ERR2221133.contigs.RAST.CDS.2014
   MetaNetX MNXR69183

Genes: ERR2221133.contigs.RAST.CDS.3755, ERR2221133.contigs.RAST.CDS.2749, ERR2221133.contigs.RAST.CDS.4421, ERR2221133.contigs.RAST.CDS.2937, ERR2221133.contigs.RAST.CDS.72, ERR2221133.contigs.RAST.CDS.4194, ERR2221133.contigs.RAST.CDS.42, ERR2221133.contigs.RAST.CDS.4264, ERR2221133.contigs.RAST.CDS.2484, ERR2221133.contigs.RAST.CDS.2014, ERR2221133.contigs.RAST.CDS.2221, ERR2221133.contigs.RAST.CDS.2223, ERR2221133.contigs.RAST.CDS.1426, ERR2221133.contigs.RAST.CDS.1425